AMP biosynthesis via de novo pathway in Amazona collaria

Class: Purine metabolism. Proteins placed by automatic annotation (unreviewed entries).

Sub-pathway: AMP from IMP
Step 1 of 2: adenylosuccinate synthase (EC 6.3.4.4). Genes: ADSS (A0A8B9FBG1), ADSSL1 (A0A8B9FG20), ENSACOG00000006194.1 (A0A8B9FKF2)
  IMP + L-aspartate + GTP = N(6)-(1,2-dicarboxyethyl)-AMP + GDP + phosphate + 2 H(+) [RHEA:15753]
Step 2 of 2: adenylosuccinate lyase (EC 4.3.2.2). Genes: ENSACOG00000013356.1 (A0A8B9G8A3)
  N(6)-(1,2-dicarboxyethyl)-AMP = fumarate + AMP [RHEA:16853]
  (2S)-2-[5-amino-1-(5-phospho-beta-D-ribosyl)imidazole-4-carboxamido]succinate = 5-amino-1-(5-phospho-beta-D-ribosyl)imidazole-4-carboxamide + fumarate [RHEA:23920]
Step 2 of 2: adenylosuccinate lyase (EC 4.3.2.2). Genes: ENSACOG00000013356.1 (A0A8B9GCR2)
  (2S)-2-[5-amino-1-(5-phospho-beta-D-ribosyl)imidazole-4-carboxamido]succinate = 5-amino-1-(5-phospho-beta-D-ribosyl)imidazole-4-carboxamide + fumarate [RHEA:23920]
  N(6)-(1,2-dicarboxyethyl)-AMP = fumarate + AMP [RHEA:16853]
